# ATP-dependent chromatin remodeling - Phocoena phocoena (harbor porpoise)
KEGG pathway pphc03082
Organism: Phocoena phocoena (harbor porpoise) (Eukaryotes > Animals > Mammals > Artiodactyla)
The steps and any description are KEGG's general ones. This genome's genes are matched to them by orthology.
Only part of this genome's gene assignments is listed here.
Class: Genetic Information Processing > Chromosome

Genes:
* POLE3 (136124691): DNA polymerase epsilon subunit 3 [K02326; EC 2.7.7.7]
* RUVBL1 (136129005): RuvB-like protein 1 [K04499; EC 5.6.2.4]
* UCHL5 (136119239): ubiquitin carboxyl-terminal hydrolase L5 [K05610; EC 3.4.19.12]
* ACTB (136134336): actin beta/gamma 1 [K05692]
* ACTG1 (136138031): actin beta/gamma 1 [K05692]
* HDAC2 (136131750): histone deacetylase 1/2 [K06067; EC 3.5.1.98]
* HDAC1 (136132039): histone deacetylase 1/2 [K06067; EC 3.5.1.98]
* TRRAP (136135234): transformation/transcription domain-associated protein [K08874]
* YY1 (136118663): transcription factor YY [K09201]
* YY2 (136142890): transcription factor YY [K09201]
* RBBP4 (136120020): histone-binding protein RBBP4 [K10752]
* 136121103: histone H2A type 2-B [K11251]
* H2AX (136126669): histone H2AX [K11251]
* MACROH2A2 (136136111): core histone macro-H2A.2 [K11251]
* H2AB1 (136142731): LOW QUALITY PROTEIN: histone H2A-Bbd type 1 [K11251]
* KAT5 (136126278): histone acetyltransferase HTATIP [K11304; EC 2.3.1.48]
* EP400 (136132486): E1A-binding protein p400 [K11320; EC 5.6.2.-]
* BRD8 (136121702): bromodomain-containing protein 8 [K11321]
* EPC1 (136117916): enhancer of polycomb-like protein [K11322]
* EPC2 (136125575): enhancer of polycomb-like protein [K11322]
* DMAP1 (136123853): DNA methyltransferase 1-associated protein 1 [K11324]
* RUVBL2 (136140483): RuvB-like protein 2 [K11338; EC 5.6.2.3]
* ACTL6A (136122284): actin-like protein 6A [K11340]
* MORF4L2 (136142473): mortality factor 4-like protein 2 [K11342]
* MRGBP (136135171): MRG-binding protein [K11343]
* MBD2 (136132945): methyl-CpG-binding domain protein 2 [K11590]
* SMARCA4 (136119910): SWI/SNF-related matrix-associated actin-dependent regulator of chromatin subfamily A member 2/4 [K11647; EC 5.6.2.-]
* SMARCA2 (136124311): SWI/SNF-related matrix-associated actin-dependent regulator of chromatin subfamily A member 2/4 [K11647; EC 5.6.2.-]
* SMARCB1 (136132473): SWI/SNF-related matrix-associated actin-dependent regulator of chromatin subfamily B member 1 [K11648]
* SMARCC1 (136130062): SWI/SNF-related matrix-associated actin-dependent regulator of chromatin subfamily C [K11649]
* SMARCC2 (136131072): SWI/SNF-related matrix-associated actin-dependent regulator of chromatin subfamily C [K11649]
* SMARCD3 (136127823): SWI/SNF-related matrix-associated actin-dependent regulator of chromatin subfamily D [K11650]
* SMARCD1 (136130968): SWI/SNF-related matrix-associated actin-dependent regulator of chromatin subfamily D [K11650]
* SMARCD2 (136139236): SWI/SNF-related matrix-associated actin-dependent regulator of chromatin subfamily D [K11650]
* SMARCE1 (136138226): SWI/SNF-related matrix-associated actin-dependent regulator of chromatin subfamily E member 1 [K11651]
* ACTL6B (136134823): actin-like protein 6B [K11652]
* ARID1B (136132355): AT-rich interactive domain-containing protein 1 [K11653]
* ARID1A (136137034): AT-rich interactive domain-containing protein 1 [K11653]
* SMARCA5 (136123937): SWI/SNF-related matrix-associated actin-dependent regulator of chromatin subfamily A member 5 [K11654; EC 5.6.2.-]
* BAZ1A (136142552): bromodomain adjacent to zinc finger domain protein 1A [K11655]
* CHRAC1 (136137239): chromatin accessibility complex protein 1 [K11656]
* RSF1 (136126569): remodeling and spacing factor 1 [K11657]
* BAZ1B (136134733): bromodomain adjacent to zinc finger domain protein 1B [K11658]
* RBBP7 (136142372): histone-binding protein RBBP7 [K11659]
* MTA1 (136119435): metastasis-associated protein MTA [K11660]
* MTA2 (136127461): metastasis-associated protein MTA [K11660]
* MTA3 (136133711): metastasis-associated protein MTA [K11660]
* SRCAP (136135004): helicase SRCAP/SWR1 [K11661; EC 5.6.2.-]
* ACTR6 (136130721): actin-related protein 6 [K11662]
* ZNHIT1 (136135527): zinc finger HIT domain-containing protein 1 [K11663]
* INO80 (136118107): chromatin-remodeling ATPase INO80 [K11665; EC 5.6.2.-]
* INO80C (136133034): INO80 complex subunit C [K11667]
* INO80D (136125834): INO80 complex subunit D [K11668]
* NFRKB (136126748): nuclear factor related to kappa-B-binding protein [K11671]
* ACTR5 (136135415): actin-related protein 5 [K11672]
* ACTR8 (136129221): actin-related protein 8 [K11673]
* MCRS1 (136130571): microspherule protein 1 [K11674]
* SMARCA1 (136143098): SWI/SNF-related matrix-associated actin-dependent regulator of chromatin subfamily A member 1 [K11727; EC 5.6.2.-]
* PBRM1 (136129924): protein polybromo-1 [K11757]
* ARID2 (136130632): AT-rich interactive domain-containing protein 2 [K11765]
* DPF2 (136126332): zinc finger protein ubi-d4 [K13196]
* BAZ2A (136130488): bromodomain adjacent to zinc finger domain protein 2A [K15224]
* SS18 (136132442): protein SSXT [K15623]
* SS18L1 (136134702): protein SSXT [K15623]
* BRD9 (136120060): bromodomain-containing protein 9 [K22184]
* PHF10 (136131946): BRG1-associated factor 45A [K22197]
* DPF3 (136117876): zinc finger protein neuro-d4/cer-d4 [K22198]
* DPF1 (136140364): zinc finger protein neuro-d4/cer-d4 [K22198]
* GATAD2A (136120747): transcriptional repressor p66 [K23194]
* GATAD2B (136132280): transcriptional repressor p66 [K23194]
* PHF6 (136142548): PHD finger protein 6 [K23310]
* BCL7A (136133237): B-cell CLL/lymphoma 7 protein [K25605]
* BCL7C (136134361): B-cell CLL/lymphoma 7 protein [K25605]
* BCL7B (136134589): B-cell CLL/lymphoma 7 protein [K25605]
* BICRA (136141382): BRD4-interacting chromatin-remodeling complex-associated protein [K25612]
* CECR2 (136131489): cat eye syndrome critical region protein 2 [K25830]
* CDK2AP1 (136132811): cyclin-dependent kinase 2-associated protein 1 [K26454]
